# DNA replication - Corynebacterium guangdongense
KEGG pathway cgf03030
Organism: Corynebacterium guangdongense (Prokaryotes > Bacteria > Actinomycetota > Corynebacterium)
The steps and any description are KEGG's general ones. This genome's genes are matched to them by orthology.
Class: Genetic Information Processing > Replication and repair

Genes:
- CGUA_00975: DNA polymerase III subunit epsilon [K02342; EC 2.7.7.7]
- polC1 (CGUA_04410): DNA polymerase III PolC-type [K02342; EC 2.7.7.7]
- CGUA_05645: DNA polymerase III subunit epsilon [K02342; EC 2.7.7.7]
- polC2 (CGUA_05890): DNA polymerase III PolC-type [K02342; EC 2.7.7.7]
- CGUA_08515: DNA polymerase III subunit epsilon [K02342; EC 2.7.7.7]
- dnaE2 (CGUA_08600): DNA polymerase III subunit alpha [K02337; EC 2.7.7.7]
- dnaX1 (CGUA_00950): DNA polymerase III subunit tau [K02343; EC 2.7.7.7]
- dnaX2 (CGUA_01240): DNA polymerase III subunit tau [K02341; EC 2.7.7.7]
- CGUA_10140: hypothetical protein [K02340; EC 2.7.7.7]
- dnaN (CGUA_00010): DNA polymerase III subunit beta [K02338; EC 2.7.7.7]
- dnaB (CGUA_12750): Replicative DNA helicase [K02314; EC 5.6.2.3]
- dnaG (CGUA_09785): DNA primase [K02316; EC 2.7.7.101]
- ssb1 (CGUA_10680): Single-stranded DNA-binding protein 2 [K03111]
- ssb2 (CGUA_12760): Single-stranded DNA-binding protein [K03111]
- gpgP1 (CGUA_09105): Glucosyl-3-phosphoglycerate phosphatase [K22316; EC 3.1.26.4, 3.1.3.73]
- rnhB (CGUA_08050): Ribonuclease HII [K03470; EC 3.1.26.4]
- polA (CGUA_06120): DNA polymerase I [K02335; EC 2.7.7.7]
- ligA (CGUA_05660): DNA ligase [K01972; EC 6.5.1.2]
